Organism: Micromonospora acroterricola. Proteins placed by automatic annotation (unreviewed entries).

Other members. Genes: DKT68_24150 (A0A317CUU4)

Pathway: phytoene biosynthesis (carotenoid biosynthesis) in Micromonospora acroterricola.
